A KEGG organism pathway
Organism: Nothoprocta perdicaria (Chilean tinamou) (Eukaryotes > Animals > Birds > Palaeognathae)
Genes are placed on KEGG's reference pathway by orthology. The organism may not use every step.

## Reaction sequence 1 (genes listed for only part of it)
Step 1: Dolichyl phosphate D-mannose + [Protein]-L-serine => (Man)1 (Ser/Thr)1. Dolichyl phosphate D-mannose + [Protein]-L-serine <=> Dolichyl phosphate + G13027 (R07620, EC 2.4.1.109). Catalysed by dolichyl-phosphate-mannose-protein mannosyltransferase: POMT2 (112955002), POMT1 (112955807).
Step 2: (Man)1 (Ser/Thr)1 => (GlcNAc)1 (Man)1 (Ser/Thr)1. UDP-N-acetyl-D-glucosamine + G13027 <=> UDP + G13087 (R11407, EC 2.4.1.312). Catalysed by protein O-mannose beta-1,4-N-acetylglucosaminyltransferase: POMGNT2 (112952610).
Step 3: (GlcNAc)1 (Man)1 (Ser/Thr)1 => O-mannose core M3. G13087 + UDP-N-acetyl-D-galactosamine <=> O-mannose core M3 + UDP (R12292, EC 2.4.1.313). Catalysed by beta-1,3-N-acetylgalactosaminyltransferase 2: B3GALNT2 (112951944).
Step 4: O-mannose core M3 => Phospho-core M3. O-mannose core M3 + ATP <=> Phospho-core M3 + ADP (R12293, EC 2.7.1.183). Catalysed by glycoprotein-mannosyl O6-kinase: POMK (112953460).
Step 5: New starting compound: CTP + D-Ribitol 5-phosphate => CDP-ribitol. CTP + D-Ribitol 5-phosphate <=> Diphosphate + CDP-ribitol (R02921, EC 2.7.7.40). Catalysed by D-ribitol-5-phosphate cytidylyltransferase: CRPPA (112952261).
Step 6: CDP-ribitol + Phospho-core M3 => (GalNAc)1 (GlcNAc)1 (Man)1 (Rib-ol)1 (P)2 (Ser/Thr)1. Phospho-core M3 + CDP-ribitol <=> G13093 + CMP (R12294, EC 2.7.8.-). Catalysed by fukutin: FKTN (112956434).
Step 7: (GalNAc)1 (GlcNAc)1 (Man)1 (Rib-ol)1 (P)2 (Ser/Thr)1 => (GalNAc)1 (GlcNAc)1 (Man)1 (Rib-ol)2 (P)3 (Ser/Thr)1. Reaction R12295. No gene is listed for this step.
Step 8: (GalNAc)1 (GlcNAc)1 (Man)1 (Rib-ol)2 (P)3 (Ser/Thr)1 => (GalNAc)1 (GlcNAc)1 (Man)1 (Rib-ol)2 (Xyl)1 (P)3 (Ser/Thr)1. UDP-D-xylose + G13094 <=> UDP + G13095 (R12244, EC 2.4.2.61). Catalysed by alpha-dystroglycan beta1,4-xylosyltransferase: RXYLT1 (112947669).
Step 9: (GalNAc)1 (GlcNAc)1 (Man)1 (Rib-ol)2 (Xyl)1 (P)3 (Ser/Thr)1 => (GalNAc)1 (GlcA)1 (GlcNAc)1 (Man)1 (Rib-ol)2 (Xyl)1 (P)3 (Ser/Thr)1. Reaction R12296. No gene is listed for this step.
Step 10: (GalNAc)1 (GlcA)1 (GlcNAc)1 (Man)1 (Rib-ol)2 (Xyl)1 (P)3 (Ser/Thr)1 => (GalNAc)1 (GlcA)1 (GlcNAc)1 (Man)1 (Rib-ol)2 (Xyl)2 (P)3 (Ser/Thr)1. G13096 + UDP-D-xylose <=> G13097 + UDP (R12297, EC 2.4.2.-). Catalysed by glycosyltransferase-like protein LARGE: LARGE2 (112952897), LARGE1 (112958405).
Step 11: (GalNAc)1 (GlcA)1 (GlcNAc)1 (Man)1 (Rib-ol)2 (Xyl)2 (P)3 (Ser/Thr)1 => (GalNAc)1 (GlcA)2 (GlcNAc)1 (Man)1 (Rib-ol)2 (Xyl)2 (P)3 (Ser/Thr)1. G13097 + UDP-D-glucuronate <=> G13098 + UDP (R12298, EC 2.4.1.-). Catalysed by glycosyltransferase-like protein LARGE: LARGE2, LARGE1.

## Further reactions
- (Man)1 (Ser/Thr)1 => (GlcNAc)1 (Man)1 (Ser/Thr)1. UDP-N-acetyl-D-glucosamine + G13027 <=> UDP + G13026 (R07619, EC 2.4.1.-). Catalysed by beta-1,2-N-acetylglucosaminyltransferase: POMGNT1 (112942727).
- (GlcNAc)1 (Man)1 (Ser/Thr)1 => (GlcNAc)2 (Man)1 (Ser/Thr)1. UDP-N-acetyl-D-glucosamine + G13026 <=> UDP + G13028 (R07621, EC 2.4.1.-). Catalysed by mannosyl alpha-1,6-glycoprotein beta-1,6-N-acetyl-glucosaminyltransferase, isozyme B: MGAT5B (112957707).

## Other genes on the map
- B3GAT1 (112947263): galactosylgalactosylxylosylprotein 3-beta-glucuronosyltransferase 1 isoform X1 [K00735; EC 2.4.1.135]
- 112951787: galactosylgalactosylxylosylprotein 3-beta-glucuronosyltransferase 1-like isoform X1 [K00735; EC 2.4.1.135]
- ST3GAL3 (112942396): CMP-N-acetylneuraminate-beta-1,4-galactoside alpha-2,3-sialyltransferase isoform X1 [K00781; EC 2.4.3.6]
- FUT9 (112947151): alpha-(1,3)-fucosyltransferase 9 [K03663; EC 2.4.1.152]
- FUT4 (112959016): alpha-(1,3)-fucosyltransferase 4 [K07632; EC 2.4.1.-]
- B4GALT1 (112948927): beta-1,4-galactosyltransferase 1 [K07966; EC 2.4.1.22, 2.4.1.90, 2.4.1.38, 2.4.1.-]
- B4GALT2 (112942436): beta-1,4-galactosyltransferase 2 [K07967; EC 2.4.1.22, 2.4.1.90, 2.4.1.38, 2.4.1.-]
- B4GALT3 (112950642): beta-1,4-galactosyltransferase 3 [K07968; EC 2.4.1.90, 2.4.1.38, 2.4.1.-]
- 112951789: beta-1,4-galactosyltransferase 3-like [K07968; EC 2.4.1.90, 2.4.1.38, 2.4.1.-]
- CHST10 (112944260): carbohydrate 3-sulfotransferase 10 [K09674; EC 2.8.2.-]
- B3GAT2 (112957603): galactosylgalactosylxylosylprotein 3-beta-glucuronosyltransferase 2 [K10157; EC 2.4.1.135]

This pathway is Mannose type O-glycan biosynthesis - Nothoprocta perdicaria (Chilean tinamou).
KEGG pathway npd00515
Class: Metabolism > Glycan biosynthesis and metabolism
